AGORA2 Bacteroides salyersiae CL02T12C01: Exchange/demand reaction
Organism: Bacteroides salyersiae CL02T12C01
145 reactions and 143 genes.

reaction | equation | compartment | EC | gene rule | PMID
Demand for ATP, Cytosolic | ATP + Water => ADP + proton + hydrogenphosphate | cytosol | - | - | -
DNA replication | => DNA replication | cytosol | - | HMPREF1071_RS19800 and HMPREF1071_RS10475 and unknown gene and (WP_007482644.1 or RB604_RS00835 [WP_004291456.1] or WP_021935813.1 or HMPREF1071_RS09345) and HMPREF1071_RS08550 and unknown gene and (HMPREF1071_RS15375 or gyrA [WP_005931677.1]) and (HMPREF1071_RS02910 or WP_004289398.1 or WP_007481833.1 or HMPREF1071_RS18480 or WP_007479980.1 or HMPREF1071_RS04815 or WP_007478955.1 or HMPREF1071_RS20350 or HMPREF1071_RS10180 or HMPREF1071_RS18490 or WP_008777434.1 or HMPREF1071_RS20675 or HMPREF1071_RS17085 or HMPREF1071_RS09450 or WP_004289402.1 or WP_005654512.1 or WP_007482145.1 or dnaG [WP_007482117.1] or HMPREF1071_RS01165 or HMPREF1071_RS04825 or WP_007218109.1 or HMPREF1071_RS20670 or WP_007482143.1 or WP_007480816.1 or WP_005654518.1 or HMPREF1071_RS10185 or HMPREF1071_RS09440 or HMPREF1071_RS01405 or WP_007218106.1 or HMPREF1071_RS01395) and HMPREF1071_RS17640 and unknown genes and HMPREF1071_RS11130 and (gyrB [WP_007479204.1] or HMPREF1071_RS06685) and HMPREF1071_RS15700 and HMPREF1071_RS03635 and HMPREF1071_RS06110 and unknown genes and (WP_004289499.1 or WP_007218142.1 or HMPREF1071_RS19060 or HMPREF1071_RS18135 or WP_004289372.1 or HMPREF1071_RS18665 or WP_004308735.1 or RB604_RS18270 [WP_007481761.1] or HMPREF1071_RS05050) and HMPREF1071_RS20625 and HMPREF1071_RS15325 and HMPREF1071_RS15300 | -
Protein biosynthesis | => Protein biosynthesis | cytosol | - | HMPREF1071_RS22150 and HMPREF1071_RS10680 and HMPREF1071_RS05740 and HMPREF1071_RS10650 and HMPREF1071_RS12390 and HMPREF1071_RS10715 and HMPREF1071_RS12385 and HMPREF1071_RS09140 and HMPREF1071_RS10780 and HMPREF1071_RS12375 and HMPREF1071_RS16190 and unknown gene and (HMPREF1071_RS17700 or WP_007481677.1) and HMPREF1071_RS10655 and HMPREF1071_RS10590 and HMPREF1071_RS10705 and unknown gene and HMPREF1071_RS08860 and HMPREF1071_RS17245 and HMPREF1071_RS10770 and HMPREF1071_RS10685 and HMPREF1071_RS20800 and unknown gene and HMPREF1071_RS15460 and HMPREF1071_RS15455 and HMPREF1071_RS04350 and HMPREF1071_RS20560 and (fmt [WP_005933623.1] or HMPREF1071_RS20415) and HMPREF1071_RS10740 and HMPREF1071_RS10675 and HMPREF1071_RS15930 and HMPREF1071_RS15185 and HMPREF1071_RS10725 and HMPREF1071_RS02075 and HMPREF1071_RS08370 and unknown gene and HMPREF1071_RS22130 and HMPREF1071_RS20555 and HMPREF1071_RS10640 and HMPREF1071_RS20550 and HMPREF1071_RS03440 and HMPREF1071_RS09335 and HMPREF1071_RS10700 and HMPREF1071_RS22455 and HMPREF1071_RS10695 and HMPREF1071_RS10625 and HMPREF1071_RS10520 and HMPREF1071_RS07295 and HMPREF1071_RS14820 and HMPREF1071_RS10730 and HMPREF1071_RS10585 and HMPREF1071_RS10660 and HMPREF1071_RS10665 and HMPREF1071_RS07890 and unknown gene and HMPREF1071_RS17125 and HMPREF1071_RS06680 and HMPREF1071_RS10720 and HMPREF1071_RS10760 and HMPREF1071_RS10690 and HMPREF1071_RS10500 and HMPREF1071_RS10630 and HMPREF1071_RS10580 and HMPREF1071_RS16495 and HMPREF1071_RS10765 and HMPREF1071_RS02070 and HMPREF1071_RS10670 and HMPREF1071_RS01800 and HMPREF1071_RS11205 and HMPREF1071_RS22140 and HMPREF1071_RS10735 and HMPREF1071_RS10710 and HMPREF1071_RS10645 and HMPREF1071_RS22135 and unknown gene and HMPREF1071_RS02065 and unknown gene | -
RNA transcription | => RNA transcription | cytosol | - | (HMPREF1071_RS07260 or rnc [WP_005927539.1]) and HMPREF1071_RS15320 and (WP_005927887.1 or HMPREF1071_RS07905) and unknown gene and HMPREF1071_RS10775 and HMPREF1071_RS06795 and HMPREF1071_RS10600 and (RB604_RS17010 [WP_002561589.1] or HMPREF1071_RS20185) and HMPREF1071_RS10595 and unknown genes and (HMPREF1071_RS21635 or WP_007482416.1) and unknown gene | -
Boundary reactions, cytosol, leaves the system: 4-Hydroxy-benzyl alcohol; 5-deoxyribose; S-Adenosyl-4-methylthio-2-oxobutanoate; Biotin; 5-Deoxyadenosine; teichuronic acid (GlcA + GalNac, 45 repeating unit); [ThiS protein].
Boundary reactions, extracellular space, both ways: 1,2-Diacyl-sn-glycerol (dioctadecanoyl, n-C18:0); 7-Aminoclonazepam; chenodeoxycholate; Acetate; Adenosine; Adenosylcobalamin; L-alanyl-L-aspartate; L-alanyl-L-glutamine; L-alanyl-L-glutamate; L-alanylglycine; L-alanyl-L-histidine; L-alanyl-L-leucine; L-alanyl-L-threonine; 7-Amino Nitrozepam; L-arabinose; Arabinotriose; Arsenobetaine; Brivudine; (E)-5-(2-Bromovinyl)Uracil; calcium(2+); Cob(I)alamin; Cob(II)alamin; Cadmium; cellobiose; L-cysteinylglycine; Chloramphenicol; Cholate; Chloride; Carbon dioxide; Co2+; chromate; crotonobetaine; Cu2+; Cytidine; Clonazepam; 2-deoxyadenosine; deoxycholic acid; Deoxycytidine; Gemcitabine; 2,2-Difluorodeoxyuridine; glycochenodeoxycholate; Deoxyguanosine; Deoxyinosine; Deoxyuridine; Fe2+; Fe3+; Formate; D-Fructose; Fumarate; D-Galactose; D-Galacturonate; gamma-butyrobetaine; glycocholate; D-glucose; D-glucuronate; L-glutamate; Glycine; Glycyl-L-asparagine; Glycyl-L-aspartate; glycine betaine; Gly-Cys; Glycyl-L-glutamine; Glycyl-L-glutamate; Glycylleucine; Glycyl-L-methionine; Glycylphenylalanine; Glycylproline; Glycyl-L-tyrosine; Guanosine; proton; Hydrogen; Water; Hg2+; Indole; Inosine; Isobutyrate, 2-Methylpropanoate; Isocaproate; Isovalerate, 3-Methylbutanoate; potassium; D-lactate; L-lactate; Lactulose; L-leucine; L-lysine; D-Mannose; D-Methionine; L-methionine; L-methionyl-L-alanine; L-methionine-R-sulfoxide; L-Methionine Sulfoxide; magnesium; Mn2+; Menaquinone 8; Sodium; Nitrosochloramphenicol; Ammonium; Nitrite; Nitrazepam, Benzalin, Neozepam; O2; Lead; p-Cresol; Protoheme; hydrogenphosphate; Pimelate; Propionate; Diphosphate; Putrescine; R406; R788 (Fostamatinib); Raffinose; L-Rhamnose; L-serine; Siroheme; sulfate; Spermidine; Sorivudine; Stachyose; Succinate; Sucrose; Taurine; taurocholate; taurochenodeoxycholate; Taurodeoxycholic acid; Thymidine; L-tryptophan; Urea; Uridine; L-valine; aldehydo-D-xylose; Zinc.
Boundary reactions, cytosol, both ways: Produced biomass; Peptidoglycan polymer (n-1 subunits); Sulfur; Thiocarboxy-[ThiS protein].